L-threonine biosynthesis in Neisseria canis

Class: Amino-acid biosynthesis. Proteins placed by automatic annotation (unreviewed entries).

Sub-pathway: L-threonine from L-aspartate
Step 1 of 5: aspartate kinase (EC 2.7.2.4). Genes: lysC (NCTC10296_01441, A0A448D8Z4)
  L-aspartate + ATP = 4-phospho-L-aspartate + ADP [RHEA:23776]
Step 2 of 5: aspartate-semialdehyde dehydrogenase (EC 1.2.1.11). Genes: asd (NCTC10296_00191, A0A448D579)
  L-aspartate 4-semialdehyde + phosphate + NADP(+) = 4-phospho-L-aspartate + NADPH + H(+) [RHEA:24284]
Step 4 of 5: homoserine kinase (EC 2.7.1.39). Genes: thrB (NCTC10296_00461, A0A448D604)
  L-homoserine + ATP = O-phospho-L-homoserine + ADP + H(+) [RHEA:13985]

Not placed at a step:
Other members. Genes: hom (NCTC10296_01237, A0A448D826)
